# beta-Lactam resistance - Weissella koreensis
KEGG pathway wko01501
Organism: Weissella koreensis (Prokaryotes > Bacteria > Bacilli > Weissella)
The steps and any description are KEGG's general ones. This genome's genes are matched to them by orthology.
Class: Human Diseases > Drug resistance: antimicrobial

## Interactions and regulation (reference wiring, genes placed by orthology)
- Key: -> activation, -| inhibition, => induced expression, =| repressed expression, --- binding, -+- dissociation, ..> indirect effect, -/- lost interaction, ... state change.
- beta-Lactam antibiotics -| WKK_06095 [mrcA]; WKK_01430 [pbp2A]; WKK_06145 [abcA]

## Genes
- WKK_06145: ABC-type multidrug transport system, ATPase and permease component [K18104; EC 7.6.2.2]
- WKK_05005: penicillin-binding protein 4 [K18149]
- WKK_06095: membrane carboxypeptidase (penicillin-binding protein) [K05366; EC 2.4.99.28, 3.4.16.4]
- WKK_01430: membrane carboxypeptidase (penicillin-binding protein) [K12555; EC 2.4.99.28, 3.4.16.4]
